Butanoate metabolism - Vagococcus hydrophili
KEGG pathway vhy00650
Organism: Vagococcus hydrophili (Prokaryotes > Bacteria > Bacilli > Vagococcus)
Genes are placed on KEGG's reference pathway by orthology. The organism may not use every step.
Class: Metabolism > Carbohydrate metabolism

Ketone body biosynthesis, acetyl-CoA => acetoacetate/3-hydroxybutyrate/acetone (module M00088, partly present)
(1) Acetyl-CoA <=> Acetoacetyl-CoA. 2 Acetyl-CoA <=> CoA + Acetoacetyl-CoA (R00238, EC 2.3.1.9). Catalysed by acetyl-CoA C-acetyltransferase: G7082_14625, G7082_03440, G7082_10500.
(2) Acetoacetyl-CoA + Acetyl-CoA => (S)-3-Hydroxy-3-methylglutaryl-CoA. (S)-3-Hydroxy-3-methylglutaryl-CoA + CoA <=> Acetyl-CoA + H2O + Acetoacetyl-CoA (R01978, EC 2.3.3.10). Catalysed by hydroxymethylglutaryl-CoA synthase: G7082_10615.
(3) (S)-3-Hydroxy-3-methylglutaryl-CoA => Acetoacetate + Acetyl-CoA. Reaction R01360. No gene is listed for this step.
(4) Acetoacetate <=> (R)-3-Hydroxybutanoate. (R)-3-Hydroxybutanoate + NAD+ <=> Acetoacetate + NADH + H+ (R01361, EC 1.1.1.30). Catalysed by 3-hydroxybutyrate dehydrogenase: G7082_14640.
(5) From the product of step 3: Acetoacetate => Acetone. Reaction R01366. No gene is listed for this step.

Further reactions
  L-Glutamate => 4-Aminobutanoate. L-Glutamate <=> 4-Aminobutanoate + CO2 (R00261, EC 4.1.1.15). Catalysed by glutamate decarboxylase: G7082_10765.
  Acetoacetyl-CoA <=> Acetoacetate. Acetoacetyl-CoA + Acetate <=> Acetoacetate + Acetyl-CoA (R01359, EC 2.8.3.8). Catalysed by acetate CoA/acetoacetate CoA-transferase alpha subunit: G7082_14630; acetate CoA/acetoacetate CoA-transferase beta subunit: G7082_14635.
  Pyruvate => Acetyl-CoA. Acetyl-CoA + Formate <=> CoA + Pyruvate (R00212, EC 2.3.1.54). Catalysed by formate C-acetyltransferase: pflB (G7082_12000).
  Pyruvate => (S)-2-Acetolactate. (S)-2-Acetolactate + CO2 <=> 2 Pyruvate (R00226, EC 2.2.1.6). Catalysed by acetolactate synthase I/II/III large subunit: alsS (G7082_13850).
  (S)-2-Acetolactate => (R)-Acetoin. (S)-2-Acetolactate <=> (R)-Acetoin + CO2 (R02948, EC 4.1.1.5). Catalysed by acetolactate decarboxylase: budA (G7082_13845).
  (R)-Acetoin <=> (R,R)-Butane-2,3-diol. (R,R)-Butane-2,3-diol + NAD+ <=> (R)-Acetoin + NADH + H+ (R02946, EC 1.1.1.4). Catalysed by meso-butanediol dehydrogenase / (S,S)-butanediol dehydrogenase / diacetyl reductase: G7082_01290, G7082_07920.
  Diacetyl => (R)-Acetoin. (R)-Acetoin + NAD+ <=> Diacetyl + NADH + H+ (R02855, EC 1.1.1.303). Catalysed by meso-butanediol dehydrogenase / (S,S)-butanediol dehydrogenase / diacetyl reductase: G7082_01290, G7082_07920.
  Diacetyl => (S)-Acetoin. Diacetyl + NADH + H+ <=> (S)-Acetoin + NAD+ (R09078, EC 1.1.1.304). Catalysed by meso-butanediol dehydrogenase / (S,S)-butanediol dehydrogenase / diacetyl reductase: G7082_01290, G7082_07920.
  (S)-Acetoin <=> (S,S)-Butane-2,3-diol. (S,S)-Butane-2,3-diol + NAD+ <=> (S)-Acetoin + NADH + H+ (R03707, EC 1.1.1.76). Catalysed by meso-butanediol dehydrogenase / (S,S)-butanediol dehydrogenase / diacetyl reductase: G7082_01290, G7082_07920.
  Pyruvate => Acetyl-CoA. 2 Reduced ferredoxin + Acetyl-CoA + CO2 + 2 H+ <=> 2 Oxidized ferredoxin + Pyruvate + CoA (R01196, EC 1.2.7.1). Catalysed by pyruvate-ferredoxin/flavodoxin oxidoreductase: nifJ (G7082_01080).
  Butanal => Butanoyl-CoA. Butanal + CoA + NAD+ <=> Butanoyl-CoA + NADH + H+ (R01172, EC 1.2.1.10). Catalysed by acetaldehyde dehydrogenase (acetylating): G7082_08980; acetaldehyde dehydrogenase / alcohol dehydrogenase: adhE (G7082_03780).
  Butanoyl-CoA <=> Butanoylphosphate. Butanoyl-CoA + Orthophosphate <=> CoA + Butanoylphosphate (R01174, EC 2.3.1.19). Catalysed by phosphate butyryltransferase: G7082_14725, G7082_12755.
  Crotonoyl-CoA => Butanoyl-CoA. Butanoyl-CoA + NAD+ <=> Crotonoyl-CoA + NADH + H+ (R01171, EC 1.3.1.44). Catalysed by enoyl-[acyl-carrier protein] reductase / trans-2-enoyl-CoA reductase (NAD+): G7082_14610.
  Butanoyl-CoA <=> Butanoic acid. Butanoyl-CoA + Acetate <=> Butanoic acid + Acetyl-CoA (R01179, EC 2.8.3.8). Catalysed by acetate CoA/acetoacetate CoA-transferase alpha subunit: G7082_14630; acetate CoA/acetoacetate CoA-transferase beta subunit: G7082_14635.
  Butanoic acid <=> Butanoylphosphate. ATP + Butanoic acid <=> ADP + Butanoylphosphate (R01688, EC 2.7.2.7). Catalysed by butyrate kinase: buk (G7082_14720), buk (G7082_12750).
  (R)-3-Hydroxybutanoyl-CoA <=> Crotonoyl-CoA. (R)-3-Hydroxybutanoyl-CoA <=> Crotonoyl-CoA + H2O (R03027, EC 4.2.1.55). Catalysed by 3-hydroxybutyryl-CoA dehydratase: G7082_14615, G7082_11880.
  meso-2,3-Butanediol <=> (R)-Acetoin. meso-2,3-Butanediol + NAD+ <=> (R)-Acetoin + NADH + H+ (R10505, EC 1.1.1.-). Catalysed by meso-butanediol dehydrogenase / (S,S)-butanediol dehydrogenase / diacetyl reductase: G7082_01290, G7082_07920.
